superpathway of pyrimidine ribonucleosides salvage

Organism: Musa balbisiana
Source: MbalbisianaCyc enzyme list, placed on PMN pathways by enzyme name (computationally predicted pathway/genome database)

Reactions in order:
[pyrimidine ribonucleosides salvage II]
1. H+ + H2O + cytidine => uridine + ammonium (EC 3.5.4.5; CYTIDEAM2-RXN)
   enzyme: cytidine deaminase, encoded by ITC1587_BCHRUN_RANDOM_G34985, ITC1587_BCHR3_G08358, ITC1587_BCHR7_G21156
2. uridine + H2O => D-ribofuranose + uracil (EC 3.2.2.3; URIDINE-NUCLEOSIDASE-RXN)
   enzyme: uridine nucleosidase, encoded by ITC1587_BCHR3_G07551, ITC1587_BCHR11_G33289, ITC1587_BCHR8_G22106
[pyrimidine nucleobases salvage I]
3. 5-phospho-α-D-ribose 1-diphosphate + uracil => diphosphate + UMP (EC 2.4.2.9; URACIL-PRIBOSYLTRANS-RXN)
   enzyme: uracil phosphoribosyltransferase, encoded by ITC1587_BCHR10_G28439, ITC1587_BCHR5_G14366, ITC1587_BCHR6_G15225, ITC1587_BCHRUN_RANDOM_G34507, ITC1587_BCHRUN_RANDOM_G34508, ITC1587_BCHR4_G09954, ITC1587_BCHR4_G09955, ITC1587_BCHR4_G09956, ITC1587_BCHR8_G25044
[pyrimidine ribonucleosides salvage I]
4. uridine + ATP => H+ + UMP + ADP (EC 2.7.1.48; URIDINEKIN-RXN)
   enzyme: uridine kinase, encoded by ITC1587_BCHR5_G14366, ITC1587_BCHRUN_RANDOM_G34507, ITC1587_BCHRUN_RANDOM_G34508, ITC1587_BCHR3_G05813, ITC1587_BCHR7_G21112, ITC1587_BCHR4_G09954, ITC1587_BCHR4_G09955, ITC1587_BCHR4_G09956, ITC1587_BCHR7_G19241, ITC1587_BCHR8_G25044
   follows step 1
5. cytidine + ATP => CMP + ADP + H+ (EC 2.7.1.48, 2.7.1.213; CYTIKIN-RXN)
   no enzyme is linked to this step in the database
[UTP and CTP de novo biosynthesis]
6. ATP + UMP => ADP + UDP (EC 2.7.4.22, 2.7.4.14; RXN-12002)
   enzyme: UMP kinase, encoded by ITC1587_BCHR10_G29524, ITC1587_BCHR2_G04901, ITC1587_BCHR10_G30280, ITC1587_BCHR10_G30311, ITC1587_BCHR6_G15973, ITC1587_BCHR4_G09434, ITC1587_BCHR4_G09494, ITC1587_BCHR4_G10313
7. ATP + UDP => ADP + UTP (EC 2.7.4.6; UDPKIN-RXN)
   no enzyme is linked to this step in the database
8. ATP + UTP + L-glutamine + H2O => 2 H+ + ADP + phosphate + CTP + L-glutamate (EC 6.3.4.2; CTPSYN-RXN)
   enzyme: CTP synthetase, encoded by ITC1587_BCHR6_G16068, ITC1587_BCHR3_G07759, ITC1587_BCHR6_G16648, ITC1587_BCHR3_G08333, ITC1587_BCHR7_G21197, ITC1587_BCHR6_G18417, ITC1587_BCHR8_G21818, ITC1587_BCHR8_G24231, ITC1587_BCHR1_G02780
[CMP phosphorylation]
9. ATP + CMP <=> ADP + CDP (EC 2.7.4.14, 2.7.4.25; RXN-11832)
   enzyme: CMP kinase, encoded by ITC1587_BCHR10_G29524, ITC1587_BCHR4_G09434, ITC1587_BCHR4_G09494, ITC1587_BCHR4_G10313
10. ATP + CDP => ADP + CTP (EC 2.7.4.6; CDPKIN-RXN)
   no enzyme is linked to this step in the database

Genes (35): ITC1587_BCHRUN_RANDOM_G34985, ITC1587_BCHR3_G08358, ITC1587_BCHR7_G21156, ITC1587_BCHR3_G07551, ITC1587_BCHR11_G33289, ITC1587_BCHR8_G22106, ITC1587_BCHR10_G28439, ITC1587_BCHR5_G14366, ITC1587_BCHR6_G15225, ITC1587_BCHRUN_RANDOM_G34507, ITC1587_BCHRUN_RANDOM_G34508, ITC1587_BCHR4_G09954, ITC1587_BCHR4_G09955, ITC1587_BCHR4_G09956, ITC1587_BCHR8_G25044, ITC1587_BCHR3_G05813, ITC1587_BCHR7_G21112, ITC1587_BCHR7_G19241, ITC1587_BCHR10_G29524, ITC1587_BCHR2_G04901, ITC1587_BCHR10_G30280, ITC1587_BCHR10_G30311, ITC1587_BCHR6_G15973, ITC1587_BCHR4_G09434, ITC1587_BCHR4_G09494, ITC1587_BCHR4_G10313, ITC1587_BCHR6_G16068, ITC1587_BCHR3_G07759, ITC1587_BCHR6_G16648, ITC1587_BCHR3_G08333, ITC1587_BCHR7_G21197, ITC1587_BCHR6_G18417, ITC1587_BCHR8_G21818, ITC1587_BCHR8_G24231, ITC1587_BCHR1_G02780

Identifier: PWY-7196
Pathway class: Pyrimidine Nucleotide Salvage
Sub-pathways: CMP phosphorylation; UTP and CTP de novo biosynthesis; pyrimidine nucleobases salvage I; pyrimidine ribonucleosides salvage I; pyrimidine ribonucleosides salvage II
Linked pathways: cytidine -> transport
Evidence in the reference record: computational

Summary (from the reference record of this pathway):
General Background The essential ribonucleoside triphosphates (UTP and CTP) can be synthesized either de novo (see superpathway of pyrimidine ribonucleotides de novo biosynthesis) or by utilizing free pyrimidine bases (uracil and cytosine) or their nucleosides (uridine and cytidine) by importing them from the environment. Both free bases and nucleosides can be imported into the cell by specialized transporters [PMID 8982282, 22616996, 22857534]. On the other hand, nucleotides (which are phosphorylated) can not be imported due to their negative charge, and thus can not be salvaged from the environment. Salvage is very important for many types of organisms and cells. Studies with the plant Arabidopsis thaliana showed that uracil salvage is necessary for early development [PMID 19563437] and that uridine salvage plays a crucial role in photoassimilate allocation and partioning [PMID 21828290]. The inability to salvage uracil caused a light-dependent dramatic pale-green to albino phenotype, dwarfism and the inability to produce viable progeny in loss-of-function mutants [PMID 19563437]. In mammals it is generally accepted that only the liver and kidney maintain de novo pyrimidine and purine synthesis, and supply other tissues and organs, including the brain, with pyrimidine nucleosides (mainly uridine) and purine nucleosides and bases for nucleotide synthesis [PMID 11782482, 15772079, 16769123]. Any of the pyrimidine bases and pyrimidine nucleosides can in theory serve as a total source of pyrimidine for ribonucleoside triphosphates biosynthesis (and subsequently for deoxyribonucleoside triphosphates synthesis). It is well documented that yeast prefer to salvage nucleobases, while animals prefer the salvage of nucleosides. About This Pathway This superpathway combines multiple routes in which some organisms (including bacteria, yeast and plants) can salvage the pyrimidine ribonucleosides cytidine and uridine and convert them to the ribonucleotide UMP, which can serve as a precursor for the synthesis of all other pyrimidine nucleotides. Since most of the salvage enzymes have higher activity with uridine, most of the available cytidine is coverted to uridine by cytidine deaminase, EC 3.5.4.5, cytidine deaminase. Uridine is then converted to UMP in one of two routes. In the first route, this transformation is achieved in a single step by the enzyme uridine kinase (EC 2.7.1.48). In most organisms this enzyme is also active with cytidine, and thus can form CMP as well (although this has not been shown yet for the plant enzymes). In the second route, uridine is first hydrolyzed to the nucleobase uracil by uridine nucleosidase (EC 3.2.2.3), and the nucleobase is phosphoribosylated to UMP by the enzyme uracil phosphoribosyltransferase (EC 2.4.2.9). Mammals have not been included in this superpathway, since they do not have the enzyme uridine nucleosidase and thus can not convert uridine to uracil. They do utilize a nucleoside kinase-based pathway (see pyrimidine nucleobases salvage I).
